Biotin biosynthesis in Georhizobium profundi WS11

Genome GCF_003952725.1 (Alphaproteobacteria); 5 of 8 orthologous groups present.

- UbiE, Ubiquinone/menaquinone biosynthesis C-methylase UbiE/MenG (COG2226): D5400_RS04805 (WP_126008195.1, 378 aa), D5400_RS08165 (WP_126009396.1, 338 aa), D5400_RS08200 (WP_245451535.1, 224 aa), D5400_RS08855 (WP_164527831.1, 332 aa), D5400_RS20595 (WP_126012286.1, 293 aa), D5400_RS20825 (WP_126012402.1, 204 aa), D5400_RS20840 (WP_126012411.1, 263 aa), D5400_RS21005 (WP_126012500.1, 258 aa)
- CypX, Cytochrome P450 (COG2124; EC 1.14.14.46): D5400_RS14685 (WP_245451305.1, 414 aa)
- BioF, 7-keto-8-aminopelargonate synthetase (COG0156; EC 2.3.1.47): D5400_RS04900 (WP_126008227.1, 404 aa), D5400_RS04945 (WP_126012759.1, 404 aa), D5400_RS06770 (WP_126008876.1, 398 aa), D5400_RS15600 (WP_126010849.1, 471 aa)
- BioA, Adenosylmethionine-8-amino-7-oxononanoate aminotransferase (COG0161; EC 2.6.1.62): D5400_RS05105 (WP_126008308.1, 456 aa), D5400_RS09230 (WP_126009747.1, 441 aa)
- BirA2, Biotin-protein ligase (COG0340; EC 6.3.4.15): D5400_RS14420 (WP_126010650.1, 277 aa)
Not found in this genome: BioW (COG1424), BioD (COG0132), BioB (COG0502)
